Ubiquinone biosynthesis in Formicincola oecophyllae

Class: Cofactor biosynthesis. Proteins placed by automatic annotation (unreviewed entries).

Member: 4-hydroxybenzoate polyprenyltransferase (EC 2.5.1.39). Genes: ubiA (E3E12_00400, A0A4Y6U6Y0)
  all-trans-octaprenyl diphosphate + 4-hydroxybenzoate = 4-hydroxy-3-(all-trans-octaprenyl)benzoate + diphosphate [RHEA:27782]
Member: 2-methoxy-6-polyprenyl-1,4-benzoquinol methylase (EC 2.1.1.201); demethylmenaquinone methyltransferase (EC 2.1.1.163). Genes: ubiE (E3E12_08570, A0A4Y6UCX2)
  a 2-methoxy-6-(all-trans-polyprenyl)benzene-1,4-diol + S-adenosyl-L-methionine = a 5-methoxy-2-methyl-3-(all-trans-polyprenyl)benzene-1,4-diol + S-adenosyl-L-homocysteine + H(+) [RHEA:28286]
  a 2-demethylmenaquinol + S-adenosyl-L-methionine = a menaquinol + S-adenosyl-L-homocysteine + H(+) [RHEA:42640]
Member: 3-demethylubiquinol 3-O-methyltransferase (EC 2.1.1.64); 2-polyprenyl-6-hydroxyphenol methylase (EC 2.1.1.222). Genes: ubiG (E3E12_00590, A0A4Y6U700)
  a 3-demethylubiquinol + S-adenosyl-L-methionine = a ubiquinol + S-adenosyl-L-homocysteine + H(+) [RHEA:44380]
  a 3-(all-trans-polyprenyl)benzene-1,2-diol + S-adenosyl-L-methionine = a 2-methoxy-6-(all-trans-polyprenyl)phenol + S-adenosyl-L-homocysteine + H(+) [RHEA:31411]
Other members. Genes: ubiM (E3E12_02350, A0A4Y6U7E7), E3E12_07465 (A0A4Y6UDA8)
